Organism: Manihot esculenta
Source: MapMan bin assignment (MapMan store resource 540)

Genes assigned to this bin (4):
LOC110627860, LOC110601901, LOC110604994, LOC110630283

MapMan bin: Cytoskeleton organisation > cytoskeleton-plasma membrane-cell wall interface > integrin-like protein (AT14a)
Identifier: 20.6.1
Parent bin: Cytoskeleton organisation > cytoskeleton-plasma membrane-cell wall interface
